A KEGG organism pathway
Organism: Corynebacterium afermentans subsp. lipophilum (Prokaryotes > Bacteria > Actinomycetota > Corynebacterium)
Derived from the reference map by orthology, which does not show that the pathway is active here.

Reactions
- Propanoyl-CoA => (S)-Methylmalonyl-CoA. ATP + Propanoyl-CoA + HCO3- <=> ADP + Orthophosphate + (S)-Methylmalonyl-CoA (R01859, EC 6.4.1.3). Catalysed by acetyl-CoA/propionyl-CoA/long-chain acyl-CoA carboxylase, biotin carboxylase, biotin carboxyl carrier protein: accA1 (CAFEL_02365), accC2 (CAFEL_03495); propionyl-CoA/long-chain acyl-CoA carboxylase carboxyl transferase subunit: accD1 (CAFEL_02415); acyl-CoA carboxylase epsilon subunit: CAFEL_02410.
- (Z)-But-2-ene-1,2,3-tricarboxylate <=> (2S,3R)-3-Hydroxybutane-1,2,3-tricarboxylate. (2S,3R)-3-Hydroxybutane-1,2,3-tricarboxylate <=> (Z)-But-2-ene-1,2,3-tricarboxylate + H2O (R04425, EC 4.2.1.99). Catalysed by aconitate hydratase A / 2-methylisocitrate dehydratase: acn (CAFEL_05805).
- Propanoyl phosphate <=> Propanoyl-CoA. Propanoyl-CoA + Orthophosphate <=> Propanoyl phosphate + CoA (R00921, EC 2.3.1.8). Catalysed by phosphate acetyltransferase: pta (CAFEL_09700).
- 2-Oxobutanoate <=> Propanoyl-CoA. 2-Oxobutanoate + CoA <=> Propanoyl-CoA + Formate (R06987, EC 2.3.1.54). Catalysed by formate C-acetyltransferase: pflB2 (CAFEL_05540).
- Enzyme N6-(dihydrolipoyl)lysine => Enzyme N6-(lipoyl)lysine. Enzyme N6-(dihydrolipoyl)lysine + NAD+ <=> Enzyme N6-(lipoyl)lysine + NADH + H+ (R07618, EC 1.8.1.4). Catalysed by dihydrolipoyl dehydrogenase: lpd (CAFEL_00990).
- Propanoate <=> Propanoyl phosphate. ATP + Propanoate <=> ADP + Propanoyl phosphate (R01353, EC 2.7.2.1). Catalysed by acetate kinase: ackA (CAFEL_09695).
- Propenoyl-CoA => Propanoyl-CoA. Propanoyl-CoA + NADP+ <=> Propenoyl-CoA + NADPH + H+ (R00919, EC 1.3.1.-). Catalysed by acrylyl-CoA reductase (NADPH): acuI (CAFEL_10775).
- Acetyl-CoA => Malonyl-CoA. ATP + Acetyl-CoA + HCO3- <=> ADP + Orthophosphate + Malonyl-CoA (R00742, EC 6.4.1.2). Catalysed by acetyl-CoA carboxylase, biotin carboxylase subunit: accC1 (CAFEL_02915); acetyl-CoA carboxylase biotin carboxyl carrier protein: accB (CAFEL_02910); acetyl-CoA/propionyl-CoA/long-chain acyl-CoA carboxylase, biotin carboxylase, biotin carboxyl carrier protein: accA1, accC2.
- 2-Hydroxybutanoic acid <=> 2-Oxobutanoate. 2-Hydroxybutanoic acid + NAD+ <=> 2-Oxobutanoate + NADH + H+ (R01000, EC 1.1.1.27). Catalysed by L-lactate dehydrogenase: ldhA (CAFEL_04415).
- Hydroxyacetone => Propane-1,2-diol. Propane-1,2-diol + NAD+ <=> Hydroxyacetone + NADH + H+ (R10717, EC 1.1.1.6). Catalysed by glycerol dehydrogenase: gldA (CAFEL_04555).
- (S)-Lactaldehyde <=> Methylglyoxal. (S)-Lactaldehyde + NAD+ <=> Methylglyoxal + NADH + H+ (R10715, EC 1.1.1.6). Catalysed by glycerol dehydrogenase: gldA.

Name of this pathway: Propanoate metabolism - Corynebacterium afermentans subsp. lipophilum
KEGG pathway cafe00640
Class: Metabolism > Carbohydrate metabolism
